EMBL GEMs Asticcacaulis benevestitus DSM 16100 ATCC BAA 896: Transport, Outer Membrane
Organism: Asticcacaulis benevestitus DSM 16100 ATCC BAA 896
27 reactions and 11 genes.
The model file names no subsystems; reactions are grouped by the subsystem or pathway that their identifiers have in BiGG, VMH, KEGG or MetaCyc, so a group may be only a fragment of its pathway.

1. Ketogluconate transport via diffusion  extracellular to periplasm
   2-Dehydro-D-gluconate [extracellular space] <-> 2-Dehydro-D-gluconate [periplasm]

2. 3,4DHBZt2
   3,4-Dihydroxybenzoate [extracellular space] <-> 3,4-Dihydroxybenzoate [periplasm]

3. DHCINM transport via diffusion  extracellular to periplasm
   3,4-Dihydroxy-trans-cinnamate [extracellular space] <-> 3,4-Dihydroxy-trans-cinnamate [periplasm]

4. 3OXOADPt LPAREN ex RPAREN
   3-Oxoadipate [extracellular space] <-> 3-Oxoadipate [periplasm]

5. 4-hydroxybenzaldehyde transport via diffusion (extracellular to periplasm)
   4-Hydroxybenzaldehyde [extracellular space] <-> 4-Hydroxybenzaldehyde [periplasm]
   Genes: WP_018080495.1 or WP_081606777.1

6. 4-Hydroxybenzoate transport (extracellular)
   4-Hydroxybenzoate [extracellular space] <-> 4-Hydroxybenzoate [periplasm]
   Genes: WP_018080495.1 or WP_081606777.1

7. Benzoate transport via diffusion (extracellular to periplasm)
   Benzoate [extracellular space] <-> Benzoate [periplasm]
   Genes: WP_018080495.1 or WP_081606777.1

8. Cromate transport via diffusion (extracellular to periplasm)
   Chromate [extracellular space] <-> Chromate [periplasm]
   Genes: WP_018080495.1 or WP_081606777.1

9. Fatty acid (dodecanoate) transport via facilitated irreversible diffusion (extracellular to periplasm)
   Dodecanoate (n-C12:0) [extracellular space] -> Dodecanoate (n-C12:0) [periplasm]
   Genes: WP_018080599.1

10. Fe-enterobactin transport via ton system (extracellular)
   Fe-enterobactin [extracellular space] + H+ [periplasm] -> H+ [cytosol] + Fe-enterobactin [periplasm]

11. Ferulate transport via diffusion  extracellular to periplasm
   Ferulate [extracellular space] <-> Ferulate [periplasm]

12. Guanine transport via diffusion (extracellular to periplasm)
   Guanine [extracellular space] <-> Guanine [periplasm]
   Genes: WP_018080495.1 or WP_081606777.1

13. Hexadecanoate transport via facilitated irreversible diffusion (extracellular to periplasm)
   Hexadecanoate (n-C16:0) [extracellular space] -> Hexadecanoate (n-C16:0) [periplasm]
   Genes: WP_018080599.1

14. Hexadecenoate transport via facilitated irreversible diffusion (extracellular to periplasm)
   Hexadecenoate (n-C16:1) [extracellular space] -> Hexadecenoate (n-C16:1) [periplasm]
   Genes: WP_018080599.1

15. 4-hydroxyphenylacetate transport via diffusion (extracellular to periplasm)
   4-Hydroxyphenylacetate [extracellular space] <-> 4-Hydroxyphenylacetate [periplasm]
   Genes: WP_018079882.1 or WP_018081028.1

16. KDO(2)-lipid IV A transport via vector (periplasm to extracellular)
   KDO(2)-lipid IV(A) [periplasm] -> KDO(2)-lipid IV(A) [extracellular space]

17. Nitrogen exchange, diffusion (extra-organism to periplasm)
   Nitrogen [extracellular space] <-> Nitrogen [periplasm]
   Genes: WP_018080495.1 or WP_081606777.1

18. Octadecanoate transport via facilitated irreversible diffusion (extracellular to periplasm)
   Octadecanoate (n-C18:0) [extracellular space] -> Octadecanoate (n-C18:0) [periplasm]
   Genes: WP_018080599.1

19. Octadecenoate (n-C18:1) transport via facilitated irreversible diffusion (extracellular to periplasm)
   Octadecenoate (n-C18:1) [extracellular space] -> Octadecenoate (n-C18:1) [periplasm]
   Genes: WP_018080599.1

20. Oxalate:Formate antiporter (extracellular to periplasm)
   Oxalate [extracellular space] <-> Oxalate [periplasm]
   Genes: WP_018080495.1 or WP_081606777.1

21. Toluene  outer membrane porin transport
   Toluene [extracellular space] <-> Toluene [periplasm]
   Genes: WP_018080495.1 or WP_018082679.1 or WP_081606777.1

22. Tetradecanoate transport via facilitated irreversible diffusion (extracellular to periplasm)
   Tetradecanoate (n-C14:0) [extracellular space] -> Tetradecanoate (n-C14:0) [periplasm]
   Genes: WP_018080599.1

23. Tetradecenoate transport via facilitated irreversible diffusion (extracellular to periplasm)
   Tetradecenoate (n-C14:1) [extracellular space] -> Tetradecenoate (n-C14:1) [periplasm]
   Genes: WP_018080599.1

24. Novobiocin transport via diffusion (extracellular to periplasm)
   Novobiocin [extracellular space] <-> Novobiocin [periplasm]
   Genes: none (spontaneous)

25. Novobiocin transport via TolC system
   H+ [periplasm] + Novobiocin [periplasm] -> H+ [cytosol] + Novobiocin [extracellular space]
   Genes: (WP_018079946.1 and WP_018082628.1 and WP_018084064.1) or (WP_018079946.1 and WP_018084064.1 and WP_018084065.1) or (WP_018082628.1 and WP_018083346.1 and WP_018084064.1)

26. Rifampin transport via diffusion (extracellular to periplasm)
   Rifampin [extracellular space] <-> Rifampin [periplasm]
   Genes: none (spontaneous)

27. Rifampin transport via TolC system
   H+ [periplasm] + Rifampin [periplasm] -> H+ [cytosol] + Rifampin [extracellular space]
   Genes: (WP_018079946.1 and WP_018082628.1 and WP_018084064.1) or (WP_018079946.1 and WP_018084064.1 and WP_018084065.1) or (WP_018082628.1 and WP_018083346.1 and WP_018084064.1)